Organism: Brassica rapa
Source: MapMan bin assignment (PLAZA 5.0)

Genes assigned to this bin (1):
- BraA03t11033Z

MapMan bin: Protein translocation > chloroplast > inner envelope Sec2 post-import insertion system > component SecY2
Identifier: 23.1.4.2
Parent bin: Protein translocation > chloroplast > inner envelope Sec2 post-import insertion system
